Organism: Cajanus Cajan
Source: PigeonpeaCyc enzyme list, placed on PMN pathways by enzyme name (computationally predicted pathway/genome database)

Reaction steps:
1. UDP-α-D-glucose + a 1,3-β-D-glucan => a 1,3-β-D-glucan + UDP (EC 2.4.1.34)
   enzyme: callose synthase, encoded by CAJAN_34546.1, CAJAN_23972.1, CAJAN_32992.1, CAJAN_29708.1, CAJAN_19117.1, CAJAN_31614.1, CAJAN_32788.1, CAJAN_06900.1, CAJAN_07908.1, CAJAN_23487.1, CAJAN_23521.1, CAJAN_23540.1, CAJAN_29188.1, CAJAN_29198.1, CAJAN_29199.1, CAJAN_16977.1, CAJAN_26591.1, CAJAN_26603.1, CAJAN_26611.1, CAJAN_26615.1, CAJAN_26625.1, CAJAN_04138.1

Genes (22): CAJAN_34546.1, CAJAN_23972.1, CAJAN_32992.1, CAJAN_29708.1, CAJAN_19117.1, CAJAN_31614.1, CAJAN_32788.1, CAJAN_06900.1, CAJAN_07908.1, CAJAN_23487.1, CAJAN_23521.1, CAJAN_23540.1, CAJAN_29188.1, CAJAN_29198.1, CAJAN_29199.1, CAJAN_16977.1, CAJAN_26591.1, CAJAN_26603.1, CAJAN_26611.1, CAJAN_26615.1, CAJAN_26625.1, CAJAN_04138.1

This is the pathway 1,3-β-D-glucan biosynthesis

Identifier: PWY-6773
Synonyms: callose biosynthesis
Pathway class: Polysaccharide Biosynthesis
Evidence in the reference record: computational

Summary (from the reference record of this pathway):
Cell walls of higher plants contain callose, which is a linear homopolysaccharide made up a 1,3-β-D-glucan with β-1,6 branches. Callose plays an important role in many processes associated with plant development and in response to environmental stimuli in the form of abiotic and biotic stresses. Callose is also a transitory component of cell plate involved in the formation of new walls during cell division. It is a structural component of plasmodesmatal canals, and is also found in developing cell walls of fibre cells and cotton seed hairs [PMID 19410266]. The source for the sugar units for callose biosynthesis is UDP-D-glucose, and the main enzyme in callose biosynthesis is callose synthase. The molecular mechanism underlying callose biosynthesis is still poorly understood. Molecular studies have revealed a set of genes in Arabidopsis genome that catalyze and degrade callose [PMID 19286936]. 12 glucan synthase like (GSL) genes appear to be involved in male gametogenesis in Arabidopsis [PMID 18315544]. Two genes, GSL1 and GSL5, are also known to play a role in pollen development and fertility [PMID 16021399]. Callose is degraded by β-1,3-glucanases [PMID 11785931]. See [PMID 19816126] for a review.
